One subsystem of EMBL GEMs Dyadobacter crusticola DSM 16708, a genome-scale metabolic model of Dyadobacter crusticola DSM 16708: 113 reactions and 101 genes.
The model file names no subsystems; reactions are grouped by the subsystem or pathway that their identifiers have in BiGG, VMH, KEGG or MetaCyc, so a group may be only a fragment of its pathway.

- Chorismate + L-Glutamine → 4-amino-4-deoxychorismate + L-Glutamate in the cytosol. 4-amino-4-deoxychorismate synthase (EC 2.6.1.85), encoded by WP_031527769.1 and WP_084165741.1.
- 4-amino-4-deoxychorismate → 4-Aminobenzoate + H+ + Pyruvate in the cytosol. 4-aminobenzoate synthase (EC 4.1.3.38), encoded by WP_031525708.1.
- 4-Aminobenzoate + 6-hydroxymethyl-dihydropterin pyrophosphate → Dihydropteroate + Diphosphate in the cytosol. Dihydropteroate synthase (EC 2.5.1.15), encoded by WP_031527291.1.
- ATP + Dihydropteroate + L-Glutamate → ADP + 7,8-Dihydrofolate + H+ + Phosphate in the cytosol. Dihydrofolate synthase (EC 6.3.2.17), encoded by WP_031527291.1 or WP_031527892.1.
- 7,8-Dihydrofolate + H+ + Nicotinamide adenine dinucleotide phosphate - reduced ⇌ Nicotinamide adenine dinucleotide phosphate + 5,6,7,8-Tetrahydrofolate in the cytosol. Dihydrofolate reductase (EC 1.5.1.3), encoded by WP_031526026.1 or WP_084165871.1.
- Glyceraldehyde 3-phosphate + H+ + Pyruvate → CO2 + 1-deoxy-D-xylulose 5-phosphate in the cytosol. 1-deoxy-D-xylulose 5-phosphate synthase (EC 2.2.1.7), encoded by WP_031529712.1.
- 1-deoxy-D-xylulose 5-phosphate + H+ + Nicotinamide adenine dinucleotide phosphate - reduced → 2-C-methyl-D-erythritol 4-phosphate + Nicotinamide adenine dinucleotide phosphate in the cytosol. 1-deoxy-D-xylulose reductoisomerase (EC 1.1.1.267), encoded by WP_031529689.1.
- 2-C-methyl-D-erythritol 4-phosphate + CTP + H+ → 4-(cytidine 5'-diphospho)-2-C-methyl-D-erythritol + Diphosphate in the cytosol. 2-C-methyl-D-erythritol 4-phosphate cytidylyltransferase (EC 2.7.7.60), encoded by WP_031530772.1.
- 4-(cytidine 5'-diphospho)-2-C-methyl-D-erythritol + ATP → 2-phospho-4-(cytidine 5'-diphospho)-2-C-methyl-D-erythritol + ADP + H+ in the cytosol. 4-(cytidine 5'-diphospho)-2-C-methyl-D-erythritol kinase (EC 2.7.1.148), encoded by WP_031528900.1.
- 2-phospho-4-(cytidine 5'-diphospho)-2-C-methyl-D-erythritol → 2-C-methyl-D-erythritol 2,4-cyclodiphosphate + CMP in the cytosol. 2-C-methyl-D-erythritol 2,4-cyclodiphosphate synthase (EC 4.6.1.12), encoded by WP_031530437.1.
- 1-deoxy-D-xylulose 5-phosphate + Nicotinamide adenine dinucleotide + O-Phospho-4-hydroxy-L-threonine → CO2 + H+ + 2 H2O + Nicotinamide adenine dinucleotide - reduced + Pyridoxine 5'-phosphate + Phosphate in the cytosol. Pyridoxine 5'-phosphate synthase, encoded by WP_031527094.1 or (WP_031526171.1 and WP_031527094.1).
- O2 + Pyridoxine 5'-phosphate → Hydrogen peroxide + Pyridoxal 5'-phosphate in the cytosol. Pyridoxine 5'-phosphate oxidase (EC 1.4.3.5), encoded by WP_031525582.1 or WP_031526945.1.
- D-Alanine + Pyridoxal 5'-phosphate → Pyridoxamine 5'-phosphate + Pyruvate in the cytosol. D-alanine transaminase, encoded by WP_031529707.1.
- H2O + Pyridoxamine 5'-phosphate → Phosphate + Pyridoxamine in the cytosol. Hypothetical enyme (EC 3.1.3.74), encoded by WP_031528484.1.
- H2O + O2 + Pyridoxamine 5'-phosphate → Hydrogen peroxide + Ammonium + Pyridoxal 5'-phosphate in the cytosol. Pyridoxamine 5'-phosphate oxidase (EC 1.4.3.5), encoded by WP_031525582.1 or WP_031526945.1.
- L-Alanine + Pyridoxal 5'-phosphate → Pyridoxamine 5'-phosphate + Pyruvate in the cytosol. Alanine transaminase, encoded by WP_031529707.1.
- H2O + Pyridoxal 5'-phosphate → Phosphate + Pyridoxal in the cytosol. Pyridoxal 5-phosphate phosphatase (EC 3.1.3.74), encoded by WP_031528484.1.
- ATP + Pyridoxal → ADP + H+ + Pyridoxal 5'-phosphate in the cytosol. Pyridoxal kinase (EC 2.7.1.35), no gene assigned.
- H2O + Pyridoxine 5'-phosphate → Phosphate + Pyridoxine in the cytosol. Pyridoxine 5-phosphate phosphatase (EC 3.1.3.74), encoded by WP_031528484.1.
- ATP + Dehydroglycine + 1-deoxy-D-xylulose 5-phosphate + H+ + IscS with bound sulfur + Nicotinamide adenine dinucleotide phosphate - reduced → 4-Methyl-5-(2-phosphoethyl)-thiazole + AMP + CO2 + 2 H2O + IscS sulfur acceptor protein + Nicotinamide adenine dinucleotide phosphate + Diphosphate in the cytosol. Thiazole phosphate synthesis, no gene assigned.
- 2-Methyl-4-amino-5-hydroxymethylpyrimidine diphosphate + 4-Methyl-5-(2-phosphoethyl)-thiazole + H+ → Diphosphate + Thiamin monophosphate in the cytosol. Thiamine-phosphate diphosphorylase (EC 2.5.1.3), encoded by WP_031525998.1 or WP_031526000.1 or WP_084165845.1.
- ATP + Thiamin monophosphate → ADP + Thiamine diphosphate in the cytosol. Thiamine-phosphate kinase (EC 2.7.4.16), encoded by WP_031528531.1.
- 2-Oxoglutarate + H+ + Thiamine diphosphate → CO2 + Succinate semialdehyde-thiamin diphosphate anion in the cytosol. 2-oxoglutarate decarboxylase (EC 4.1.1.71), no gene assigned.
- Isochorismate + Succinate semialdehyde-thiamin diphosphate anion → 2-Succinyl-6-hydroxy-2,4-cyclohexadiene-1-carboxylate + Pyruvate + Thiamine diphosphate in the cytosol. 2-succinyl-6-hydroxy-2,4-cyclohexadiene 1-carboxylate synthase, encoded by WP_031527899.1.
- 2-Succinyl-6-hydroxy-2,4-cyclohexadiene-1-carboxylate → H2O + O-Succinylbenzoate in the cytosol. O-succinylbenzoate-CoA synthase (EC 4.2.1.113), encoded by WP_031529232.1.
- ATP + Coenzyme A + O-Succinylbenzoate → AMP + Diphosphate + O-Succinylbenzoyl-CoA in the cytosol. O-succinylbenzoate-CoA ligase (EC 6.2.1.26), encoded by WP_031528036.1.
- O-Succinylbenzoyl-CoA → Coenzyme A + 1,4-Dihydroxy-2-naphthoate in the cytosol. Naphthoate synthase (EC 4.1.3.36), encoded by WP_031528037.1.
- 1,4-Dihydroxy-2-naphthoate + All-trans-Octaprenyl diphosphate → 2-Demethylmenaquinone 8 + CO2 + H+ + Diphosphate in the cytosol. 1,4-dihydroxy-2-naphthoate octaprenyltransferase, encoded by WP_031526810.1.
- 2-Demethylmenaquinone 8 + S-Adenosyl-L-methionine → S-Adenosyl-L-homocysteine + H+ + Menaquinone 8 in the cytosol. S-adenosylmethione:2-demethylmenaquinone methyltransferase, encoded by WP_031529682.1.
- L-Aspartate + Menaquinone 8 → H+ + Iminoaspartate + Menaquinol 8 in the cytosol. L-aspartate oxidase, encoded by WP_031526162.1.
- Dihydroxyacetone phosphate + Iminoaspartate → 2 H2O + Phosphate + Quinolinate in the cytosol. Quinolinate synthase (EC 2.5.1.72), encoded by WP_031526164.1.
- 2 H+ + 5-Phospho-alpha-D-ribose 1-diphosphate + Quinolinate → CO2 + Nicotinate D-ribonucleotide + Diphosphate in the cytosol. Nicotinate-nucleotide diphosphorylase (carboxylating) (EC 2.4.2.19), encoded by WP_031529431.1.
- 1,4-Dihydroxy-2-naphthoate + H+ + All-trans-Octaprenyl diphosphate → 2-Demethylmenaquinol 8 + CO2 + Diphosphate in the cytosol. 1,4-dihydroxy-2-naphthoate octaprenyltransferase (EC 2.5.1.74), encoded by WP_031526810.1.
- 2-Demethylmenaquinol 8 + S-Adenosyl-L-methionine → S-Adenosyl-L-homocysteine + H+ + Menaquinol 8 in the cytosol. S-adenosylmethione:2-demthylmenaquinole methyltransferase (menaquinone 8) (EC 2.1.1.163), encoded by WP_031528985.1 or WP_031529682.1.
- L-Cysteine + IscS sulfur acceptor protein → L-Alanine + IscS with bound sulfur in the cytosol. ISC Cysteine desulfuration, encoded by WP_031525435.1 or WP_031528684.1.
- ATP + L-Glutamate + TRNA (Glu) → AMP + L-Glutamyl-tRNA(Glu) + Diphosphate in the cytosol. Glutamyl-tRNA synthetase (EC 6.1.1.24), encoded by WP_031530806.1.
- L-Glutamyl-tRNA(Glu) + H+ + Nicotinamide adenine dinucleotide phosphate - reduced → L-Glutamate 1-semialdehyde + Nicotinamide adenine dinucleotide phosphate + TRNA (Glu) in the cytosol. Glutamyl-tRNA reductase (EC 1.2.1.70), encoded by WP_031526652.1.
- L-Glutamate 1-semialdehyde ⇌ 5-Amino-4-oxopentanoate in the cytosol. Glutamate-1-semialdehyde aminotransferase (EC 5.4.3.8), encoded by WP_031527979.1.
- 2 5-Amino-4-oxopentanoate → H+ + 2 H2O + Porphobilinogen in the cytosol. Porphobilinogen synthase (EC 4.2.1.24), encoded by WP_035333482.1.
- H2O + 4 Porphobilinogen → Hydroxymethylbilane + 4 Ammonium in the cytosol. Hydroxymethylbilane synthase (EC 4.3.1.8), encoded by WP_031529794.1.
- Hydroxymethylbilane → H2O + Uroporphyrinogen III in the cytosol. Uroporphyrinogen-III synthase (EC 4.2.1.75), encoded by WP_031526337.1 or WP_031526754.1 or WP_031530409.1.
- 2 S-Adenosyl-L-methionine + Uroporphyrinogen III → 2 S-Adenosyl-L-homocysteine + Dihydrosirohydrochlorin + H+ in the cytosol. Uroporphyrinogen methyltransferase (EC 2.1.1.107), encoded by WP_031526087.1 or WP_031526337.1 or WP_031526754.1.
- Dihydrosirohydrochlorin + Nicotinamide adenine dinucleotide → H+ + Nicotinamide adenine dinucleotide - reduced + Sirohydrochlorin in the cytosol. Sirohydrochlorin dehydrogenase (NAD) (EC 1.3.1.76), encoded by WP_031526087.1 or WP_031526337.1.
- Fe2+ + Sirohydrochlorin → 3 H+ + Siroheme in the cytosol. Sirohydrochlorin ferrochelatase (EC 4.99.1.4), encoded by WP_031526087.1 or WP_031526337.1.
- 4 H+ + Uroporphyrinogen III → 4 CO2 + Coproporphyrinogen III in the cytosol. Uroporphyrinogen decarboxylase (uroporphyrinogen III) (EC 4.1.1.37), encoded by WP_031528281.1.
- Coproporphyrinogen III + 2 H+ + O2 → 2 CO2 + 2 H2O + Protoporphyrinogen IX in the cytosol. Coproporphyrinogen oxidase (O2 required) (EC 1.3.3.3), encoded by WP_031527597.1 or WP_051664139.1.
- 1.5 O2 + Protoporphyrinogen IX → 3 H2O + Protoporphyrin in the cytosol. Protoporphyrinogen oxidase (aerobic) (EC 1.3.3.4), encoded by WP_031528772.1 or WP_031529571.1.
- Fe2+ + Protoporphyrin → 2 H+ + Protoheme in the cytosol. Ferrochelatase (EC 4.99.1.1), encoded by WP_031528683.1.
- Farnesyl diphosphate + H2O + Protoheme → Heme O + Diphosphate in the cytosol. Heme O synthase (EC 2.5.1.-), encoded by WP_031528336.1.
- 2 S-Adenosyl-L-methionine + Coproporphyrinogen III → 2 CO2 + 2 5'-Deoxyadenosine + 2 L-Methionine + Protoporphyrinogen IX in the cytosol. Oxygen Independent coproporphyrinogen-III oxidase (EC 1.3.99.22), encoded by WP_031530343.1.
- 5'-Deoxyadenosine + H2O → 5'-deoxyribose + Adenine in the cytosol. 5'-deoxyadenosine nuclosidase, no gene assigned.
- L-Glutamate + 2-Oxo-3-hydroxy-4-phosphobutanoate ⇌ 2-Oxoglutarate + O-Phospho-4-hydroxy-L-threonine in the cytosol. O-Phospho-4-hydroxy-L-threonine:2-oxoglutarate aminotransferase (EC 2.6.1.52), encoded by WP_031526200.1.
- H2O + O-Phospho-4-hydroxy-L-threonine → 4-Hydroxy-L-threonine + Phosphate in the cytosol. 4-Hydroxy-L-threonine synthase (EC 4.2.3.1), encoded by WP_031527784.1.
- 4-Hydroxy-L-threonine + ATP → ADP + H+ + O-Phospho-4-hydroxy-L-threonine in the cytosol. 4-Hydroxy-L-threonine kinase (EC 2.7.1), no gene assigned.
- 5-amino-1-(5-phospho-D-ribosyl)imidazole + H2O → 4-Amino-2-methyl-5-phosphomethylpyrimidine + 2 Formate + 4 H+ in the cytosol. 4-amino-2-methyl-5-phosphomethylpyrimidine synthetase, encoded by WP_031530333.1.
- 4-Amino-2-methyl-5-phosphomethylpyrimidine + ATP → 2-Methyl-4-amino-5-hydroxymethylpyrimidine diphosphate + ADP in the cytosol. Phosphomethylpyrimidine kinase (EC 2.7.4.7), encoded by WP_031525998.1.
- 5-amino-1-(5-phospho-D-ribosyl)imidazole + H2O + Nicotinamide adenine dinucleotide → 4-Amino-2-methyl-5-phosphomethylpyrimidine + 2 Formate + 3 H+ + Nicotinamide adenine dinucleotide - reduced in the cytosol. 4-amino-2-methyl-5-phosphomethylpyrimidine synthetase, encoded by WP_031530333.1.
- L-Aspartate + H+ → Beta-Alanine + CO2 in the cytosol. Aspartate 1-decarboxylase (EC 4.1.1.15), encoded by WP_031526370.1.
- Beta-Alanine + ATP + (R)-Pantoate → AMP + H+ + (R)-Pantothenate + Diphosphate in the cytosol. Pantothenate synthase (EC 6.3.2.1), encoded by WP_031526367.1.
- ATP + (R)-Pantothenate → D-4'-Phosphopantothenate + ADP + H+ in the cytosol. Pantothenate kinase (EC 2.7.1.33), encoded by WP_031526380.1 or WP_031528872.1.
- D-4'-Phosphopantothenate + CTP + L-Cysteine → N-((R)-4-Phosphopantothenoyl)-L-cysteine + CMP + H+ + Diphosphate in the cytosol. Phosphopantothenate-cysteine ligase (EC 6.3.2.5), encoded by WP_031525407.1.
- N-((R)-4-Phosphopantothenoyl)-L-cysteine + H+ → CO2 + Pantetheine 4'-phosphate in the cytosol. Phosphopantothenoylcysteine decarboxylase (EC 4.1.1.36), encoded by WP_031525407.1.
- ATP + H+ + Pantetheine 4'-phosphate → Dephospho-CoA + Diphosphate in the cytosol. Pantetheine-phosphate adenylyltransferase (EC 2.7.7.3), encoded by WP_031527278.1.
- ATP + Dephospho-CoA → ADP + Coenzyme A + H+ in the cytosol. Dephospho-CoA kinase (EC 2.7.1.24), encoded by WP_031525848.1 or WP_031527395.1.
- L-Aspartate + Ubiquinone-8 → H+ + Iminoaspartate + Ubiquinol-8 in the cytosol. L-aspartate oxidase, encoded by WP_031526162.1.
- L-Aspartate + Fumarate → H+ + Iminoaspartate + Succinate in the cytosol. L-aspartate oxidase (EC 1.5.99), encoded by WP_031526162.1.
- L-Aspartate + O2 → H+ + Hydrogen peroxide + Iminoaspartate in the cytosol. L-aspartate oxidase (EC 1.4.3.16), encoded by WP_031526162.1.
- D-Ribulose 5-phosphate → 3,4-dihydroxy-2-butanone 4-phosphate + Formate + H+ in the cytosol. 3,4-Dihydroxy-2-butanone-4-phosphate synthase (EC 4.1.99.12), encoded by WP_031529003.1.
- 4-(1-D-Ribitylamino)-5-aminouracil + 3,4-dihydroxy-2-butanone 4-phosphate → 6,7-Dimethyl-8-(1-D-ribityl)lumazine + 2 H2O + Phosphate in the cytosol. Riboflavin synthase (EC 2.5.1.78), encoded by WP_031529705.1 or WP_031530420.1.
- 2 6,7-Dimethyl-8-(1-D-ribityl)lumazine → 4-(1-D-Ribitylamino)-5-aminouracil + Riboflavin in the cytosol. Riboflavin synthase (EC 2.5.1.9), encoded by WP_031529705.1.
- ATP + Riboflavin → ADP + FMN + H+ in the cytosol. Riboflavin kinase (EC 2.7.1.26), encoded by WP_031528097.1.
- ATP + FMN + H+ → Flavin adenine dinucleotide oxidized + Diphosphate in the cytosol. FMN adenylyltransferase (EC 2.7.7.2), encoded by WP_031528097.1.
- FMN + H+ + Nicotinamide adenine dinucleotide - reduced → Reduced FMN + Nicotinamide adenine dinucleotide in the cytosol. FMN reductase (EC 1.5.1.42), encoded by WP_031526671.1 or WP_031529495.1.
- FMN + H+ + Nicotinamide adenine dinucleotide phosphate - reduced → Reduced FMN + Nicotinamide adenine dinucleotide phosphate in the cytosol. FMN reductase (EC 1.5.1.39), encoded by WP_031529495.1.
- H+ + 1-hydroxy-2-methyl-2-(E)-butenyl 4-diphosphate + Nicotinamide adenine dinucleotide - reduced → Dimethylallyl diphosphate + H2O + Nicotinamide adenine dinucleotide in the cytosol. 1-hydroxy-2-methyl-2-(E)-butenyl 4-diphosphate reductase (dmpp) (EC 1.17.1.2), encoded by WP_031528346.1.
- Dimethylallyl diphosphate + Isopentenyl diphosphate → Geranyl diphosphate + Diphosphate in the cytosol. Dimethylallyltranstransferase (EC 2.5.1.1), encoded by WP_031525604.1 or WP_031528528.1.
- Geranyl diphosphate + Isopentenyl diphosphate → Farnesyl diphosphate + Diphosphate in the cytosol. Geranyltranstransferase (EC 2.5.1.10), encoded by WP_031525604.1 or WP_031528528.1 or WP_031530070.1.
- Farnesyl diphosphate + 5 Isopentenyl diphosphate → All-trans-Octaprenyl diphosphate + 5 Diphosphate in the cytosol. Octaprenyl pyrophosphate synthase (EC 2.5.1.90), encoded by WP_031525604.1.
- Farnesyl diphosphate + 8 Isopentenyl diphosphate → 8 Diphosphate + Undecaprenyl diphosphate in the cytosol. Undecaprenyl diphosphate synthase (EC 2.5.1, 2.5.1.31, 2.5.1.), encoded by WP_031528712.1.
- Isopentenyl diphosphate ⇌ Dimethylallyl diphosphate in the cytosol. Isopentenyl-diphosphate D-isomerase (EC 5.3.3.2), encoded by WP_031530069.1.
- D-Erythrose 4-phosphate + H2O + Nicotinamide adenine dinucleotide ⇌ 4-Phospho-D-erythronate + 2 H+ + Nicotinamide adenine dinucleotide - reduced in the cytosol. Erythrose 4-phosphate dehydrogenase (EC 1.2.1.72), no gene assigned.
- 4-Phospho-D-erythronate + Nicotinamide adenine dinucleotide ⇌ H+ + Nicotinamide adenine dinucleotide - reduced + 2-Oxo-3-hydroxy-4-phosphobutanoate in the cytosol. Erythronate 4-phosphate (4per) dehydrogenase (EC 1.1.1.290), encoded by WP_031527093.1.
- ATP + GDP → AMP + H+ + Guanosine 3',5'-bis(diphosphate) in the cytosol. GDP diphosphokinase (EC 2.7.6.5), encoded by WP_031526346.1.
- H2O + Guanosine 3',5'-bis(diphosphate) → GDP + Diphosphate in the cytosol. Guanosine-3',5'-bis(diphosphate) 3'-diphosphatase (EC 3.1.7.2), encoded by WP_031528653.1.
- Oxidized glutathione + H+ + Nicotinamide adenine dinucleotide phosphate - reduced ⇌ 2 Reduced glutathione + Nicotinamide adenine dinucleotide phosphate in the cytosol. Glutathione oxidoreductase (EC 1.8.1.7), no gene assigned.
- Reduced glutathione + H2O → Cys-Gly + L-Glutamate in the periplasm. Glutathione hydralase (periplasmic) (EC 3.4.19, 3.4.19.13), encoded by WP_031529720.1.
- GTP + H2O → 2-Amino-4-hydroxy-6-(erythro-1,2,3-trihydroxypropyl)dihydropteridine triphosphate + Formate + H+ in the cytosol. GTP cyclohydrolase I (EC 3.5.4.16), encoded by WP_031527719.1.
- 2-Amino-4-hydroxy-6-(erythro-1,2,3-trihydroxypropyl)dihydropteridine triphosphate + H2O → Dihydroneopterin monophosphate + H+ + Diphosphate in the cytosol. Dihydroneopterin triphosphate pyrophosphatase (EC 3.6.1.67), encoded by WP_031527045.1 or WP_031528440.1 or WP_031529367.1 or WP_031529429.1 or WP_031530350.1.
- Dihydroneopterin monophosphate + H2O → Dihydroneopterin + Phosphate in the cytosol. Dihydroneopterin monophosphate dephosphorylase (EC 3.6.1.-), encoded by WP_031529429.1 or WP_031530350.1.
- Dihydroneopterin ⇌ 6-hydroxymethyl dihydropterin + Glycolaldehyde in the cytosol. Dihydroneopterin aldolase reversible (EC 4.1.2.25), encoded by WP_031525656.1 or WP_031530386.1.
- 6-hydroxymethyl dihydropterin + ATP → 6-hydroxymethyl-dihydropterin pyrophosphate + AMP + H+ in the cytosol. 6-hydroxymethyl-dihydropterin pyrophosphokinase (EC 2.7.6.3), encoded by WP_031528538.1.
- GTP + 3 H2O → 2,5-Diamino-6-(ribosylamino)-4-(3H)-pyrimidinone 5'-phosphate + Formate + 2 H+ + Diphosphate in the cytosol. GTP cyclohydrolase II (25drapp) (EC 3.5.4.25), encoded by WP_031529003.1.
- 2,5-Diamino-6-(ribosylamino)-4-(3H)-pyrimidinone 5'-phosphate + H+ + H2O → 5-Amino-6-(5'-phosphoribosylamino)uracil + Ammonium in the cytosol. Diaminohydroxyphosphoribosylaminopryrimidine deaminase (25drapp) (EC 3.5.4.26), encoded by WP_031528771.1.
- 5-Amino-6-(5'-phosphoribosylamino)uracil + H+ + Nicotinamide adenine dinucleotide phosphate - reduced → 5-Amino-6-(5'-phosphoribitylamino)uracil + Nicotinamide adenine dinucleotide phosphate in the cytosol. 5-amino-6-(5-phosphoribosylamino)uracil reductase (EC 1.1.1.193), encoded by WP_031528771.1 or (WP_031529705.1 and WP_031530420.1).
- 5-Amino-6-(5'-phosphoribitylamino)uracil + H2O → 4-(1-D-Ribitylamino)-5-aminouracil + Phosphate in the cytosol. Pyrimidine phosphatase (EC 3.1.3.-), encoded by WP_031529705.1 and WP_031530420.1.
- ATP + GTP → AMP + Guanosine 3'-diphosphate 5'-triphosphate + H+ in the cytosol. GTP diphosphokinase (EC 2.7.6.5), encoded by WP_031526346.1.
- Guanosine 3'-diphosphate 5'-triphosphate + H2O → GTP + Diphosphate in the cytosol. Guanosine 3'-diphosphate 5'-triphosphate 3'-diphosphatase (EC 3.1.7.2), encoded by WP_031528653.1.
- Guanosine 3'-diphosphate 5'-triphosphate + H2O → H+ + Phosphate + Guanosine 3',5'-bis(diphosphate) in the cytosol. Guanosine-5'-triphosphate,3'-diphosphate diphosphatase (EC 3.6.1.40), encoded by WP_031529475.1.
- 4-Methyl-5-(2-hydroxyethyl)-thiazole + ATP → 4-Methyl-5-(2-phosphoethyl)-thiazole + ADP + H+ in the cytosol. Hydroxyethylthiazole kinase (EC 2.7.1.50), encoded by WP_031526002.1.
- 4-Amino-5-hydroxymethyl-2-methylpyrimidine + ATP → 4-Amino-2-methyl-5-phosphomethylpyrimidine + ADP + H+ in the cytosol. Hydroxymethylpyrimidine kinase (ATP) (EC 2.7.1.49), encoded by WP_031525998.1.
- Chorismate ⇌ Isochorismate in the cytosol. Isochorismate synthase (EC 5.4.4.2), encoded by WP_031525504.1.
- H+ + 1-hydroxy-2-methyl-2-(E)-butenyl 4-diphosphate + Nicotinamide adenine dinucleotide - reduced → H2O + Isopentenyl diphosphate + Nicotinamide adenine dinucleotide in the cytosol. 1-hydroxy-2-methyl-2-(E)-butenyl 4-diphosphate reductase (ipdp) (EC 1.17.1.2), encoded by WP_031528346.1.
- 3-Methyl-2-oxobutanoate + H2O + 5,10-Methylenetetrahydrofolate → 2-Dehydropantoate + 5,6,7,8-Tetrahydrofolate in the cytosol. 3-methyl-2-oxobutanoate hydroxymethyltransferase (EC 2.1.2.11), encoded by WP_031529552.1.
- 2-Dehydropantoate + H+ + Nicotinamide adenine dinucleotide phosphate - reduced → Nicotinamide adenine dinucleotide phosphate + (R)-Pantoate in the cytosol. 2-dehydropantoate 2-reductase (EC 1.1.1.169), encoded by WP_031529618.1.
- H2O + Nicotinamide adenine dinucleotide → AMP + 2 H+ + NMN in the cytosol. NAD diphosphatase (EC 3.6.1.9), encoded by WP_031525541.1.
- ATP + H+ + NMN → Nicotinamide adenine dinucleotide + Diphosphate in the cytosol. Nicotinamide-nucleotide adenylyltransferase (EC 2.7.7.18), encoded by WP_031529696.1.
- ATP + Nicotinamide adenine dinucleotide → ADP + H+ + Nicotinamide adenine dinucleotide phosphate in the cytosol. NAD kinase (EC 2.7.1.23), encoded by WP_031529442.1.
- H2O + Nicotinamide adenine dinucleotide → ADPribose + H+ + Nicotinamide in the cytosol. NAD nucleosidase (EC 3.5.1.-), no gene assigned.
- H2O + Nicotinamide → Nicotinate + Ammonium in the cytosol. Nicotinamidase (EC 3.5.1.19), encoded by WP_031529416.1 or WP_031529953.1.
- ATP + H2O + Nicotinate + 5-Phospho-alpha-D-ribose 1-diphosphate → ADP + Nicotinate D-ribonucleotide + Phosphate + Diphosphate in the cytosol. Nicotinic acid mononucleotide pyrophosphorylase (EC 6.3.4.21), encoded by WP_031525869.1.
- ATP + Deamino-NAD+ + Ammonium → AMP + H+ + Nicotinamide adenine dinucleotide + Diphosphate in the cytosol. NAD synthase (nh3) (EC 6.3.1.5), encoded by WP_031529372.1.
- ATP + N Ribosylnicotinamide C11H15N2O5 → ADP + H+ + NMN in the cytosol. Ribosylnicotinamide kinase (EC 2.7.1.22), no gene assigned.
- S-Adenosyl-L-methionine + Nicotinamide adenine dinucleotide phosphate - reduced + L-Tyrosine → P-Cresol + 5'-Deoxyadenosine + Dehydroglycine + H+ + L-Methionine + Nicotinamide adenine dinucleotide phosphate in the cytosol. Tyrosine lyase (EC 4.1.99.19), encoded by WP_031530335.1.

Genes: WP_031527784.1, WP_031525708.1, WP_031527769.1, WP_084165741.1, WP_031529707.1, WP_031528985.1, WP_031529682.1, WP_031530333.1, WP_031528771.1, WP_031529705.1, WP_031530420.1, WP_031526370.1, WP_031526162.1, WP_031528900.1, WP_031527597.1, WP_051664139.1, WP_031530343.1, WP_031529003.1, WP_031526026.1, WP_084165871.1, WP_031527291.1, WP_031527892.1, WP_031526810.1, WP_031525656.1, WP_031530386.1, WP_031525604.1, WP_031528528.1, WP_031528346.1, WP_031529429.1, WP_031530350.1, WP_031527045.1, WP_031528440.1, WP_031529367.1, WP_031525848.1, WP_031527395.1, WP_031529618.1, WP_031529689.1, WP_031529712.1, WP_031528683.1, WP_031528097.1, WP_031526671.1, WP_031529495.1, WP_031527979.1, WP_031526346.1, WP_031528653.1, WP_031526652.1, WP_031530806.1, WP_031530070.1, WP_031529720.1, WP_031527719.1, WP_031529475.1, WP_031528336.1, WP_031526002.1, WP_031529794.1, WP_031525998.1, WP_031528538.1, WP_031528484.1, WP_031525504.1, WP_031525435.1, WP_031528684.1, WP_031530069.1, WP_031530437.1, WP_031530772.1, WP_031529552.1, WP_031525541.1, WP_031529442.1, WP_031529372.1, WP_031525869.1, WP_031529696.1, WP_031529416.1, WP_031529953.1, WP_031529431.1, WP_031528037.1, WP_031526200.1, WP_031526367.1, WP_031525582.1, WP_031526945.1, WP_031527094.1, WP_031526171.1, WP_031527093.1, WP_031526380.1, WP_031528872.1, WP_035333482.1, WP_031525407.1, WP_031528772.1, WP_031529571.1, WP_031527278.1, WP_031526164.1, WP_031527899.1, WP_031526087.1, WP_031526337.1, WP_031528036.1, WP_031529232.1, WP_031528531.1, WP_031526000.1, WP_084165845.1, WP_031530335.1, WP_031528712.1, WP_031526754.1, WP_031530409.1, WP_031528281.1

Subsystem: Cofactor and Prosthetic Group Biosynthesis